Peptidoglycan biosynthesis in Ardenticatena maritima

Class: Cell wall biogenesis. Proteins placed by automatic annotation (unreviewed entries).

Member: D-alanine--D-alanine ligase (EC 6.3.2.4). Genes: ddl (ARMA_3032, A0A0M8KBW7)
  2 D-alanine + ATP = D-alanyl-D-alanine + ADP + phosphate + H(+) [RHEA:11224]
Member: UDP-N-acetylmuramate dehydrogenase (EC 1.3.1.98). Genes: murB (ARMA_3033, A0A0M9UE17)
  UDP-N-acetyl-alpha-D-muramate + NADP(+) = UDP-N-acetyl-3-O-(1-carboxyvinyl)-alpha-D-glucosamine + NADPH + H(+) [RHEA:12248]
Member: glutamate racemase (EC 5.1.1.3). Genes: murI (ARMA_3024, A0A0M8KB30)
  L-glutamate = D-glutamate [RHEA:12813]
Member: UDP-N-acetylmuramoyl-L-alanine--D-glutamate ligase (EC 6.3.2.9). Genes: murD (ARMA_3039, A0A0M8KC72)
  UDP-N-acetyl-alpha-D-muramoyl-L-alanine + D-glutamate + ATP = UDP-N-acetyl-alpha-D-muramoyl-L-alanyl-D-glutamate + ADP + phosphate + H(+) [RHEA:16429]
Member: UDP-N-acetylglucosamine 1-carboxyvinyltransferase (EC 2.5.1.7). Genes: murA (ARMA_0463, A0A0M9UBR0)
  phosphoenolpyruvate + UDP-N-acetyl-alpha-D-glucosamine = UDP-N-acetyl-3-O-(1-carboxyvinyl)-alpha-D-glucosamine + phosphate [RHEA:18681]
Member: UDP-N-acetylmuramate--L-alanine ligase (EC 6.3.2.8). Genes: murC (ARMA_3035, A0A0M8KBG4)
  UDP-N-acetyl-alpha-D-muramate + L-alanine + ATP = UDP-N-acetyl-alpha-D-muramoyl-L-alanine + ADP + phosphate + H(+) [RHEA:23372]
Member: peptidoglycan glycosyltransferase (EC 2.4.99.28). Genes: rodA (ARMA_0122, A0A0M8K6V9)
  [GlcNAc-(1->4)-Mur2Ac(oyl-L-Ala-gamma-D-Glu-L-Lys-D-Ala-D-Ala)](n)-di-trans,octa-cis-undecaprenyl diphosphate + beta-D-GlcNAc-(1->4)-Mur2Ac(oyl-L-Ala-gamma-D-Glu-L-Lys-D-Ala-D-Ala)-di-trans,octa-cis-undecaprenyl diphosphate = [GlcNAc-(1->4)-Mur2Ac(oyl-L-Ala-gamma-D-Glu-L-Lys-D-Ala-D-Ala)](n+1)-di-trans,octa-cis-undecaprenyl diphosphate + di-trans,octa-cis-undecaprenyl diphosphate + H(+) [RHEA:23708]
Member: UDP-N-acetylmuramoyl-tripeptide--D-alanyl-D-alanine ligase (EC 6.3.2.10). Genes: murF (ARMA_3041, A0A0M9UE18)
  D-alanyl-D-alanine + UDP-N-acetyl-alpha-D-muramoyl-L-alanyl-gamma-D-glutamyl-meso-2,6-diaminopimelate + ATP = UDP-N-acetyl-alpha-D-muramoyl-L-alanyl-gamma-D-glutamyl-meso-2,6-diaminopimeloyl-D-alanyl-D-alanine + ADP + phosphate + H(+) [RHEA:28374]
Member: phospho-N-acetylmuramoyl-pentapeptide-transferase (EC 2.7.8.13). Genes: mraY (ARMA_3040, A0A0M9UE28)
  UDP-N-acetyl-alpha-D-muramoyl-L-alanyl-gamma-D-glutamyl-meso-2,6-diaminopimeloyl-D-alanyl-D-alanine + di-trans,octa-cis-undecaprenyl phosphate = di-trans,octa-cis-undecaprenyl diphospho-N-acetyl-alpha-D-muramoyl-L-alanyl-D-glutamyl-meso-2,6-diaminopimeloyl-D-alanyl-D-alanine + UMP [RHEA:28386]
Member: undecaprenyldiphospho-muramoylpentapeptide beta-N-acetylglucosaminyltransferase (EC 2.4.1.227). Genes: murG (ARMA_3037, A0A0M9UE10)
  di-trans,octa-cis-undecaprenyl diphospho-N-acetyl-alpha-D-muramoyl-L-alanyl-D-glutamyl-meso-2,6-diaminopimeloyl-D-alanyl-D-alanine + UDP-N-acetyl-alpha-D-glucosamine = di-trans,octa-cis-undecaprenyl diphospho-[N-acetyl-alpha-D-glucosaminyl-(1->4)]-N-acetyl-alpha-D-muramoyl-L-alanyl-D-glutamyl-meso-2,6-diaminopimeloyl-D-alanyl-D-alanine + UDP + H(+) [RHEA:31227]
Other members. Genes: ARMA_2928 (A0A0M8K9H9), murE (ARMA_1749, A0A0M8KA09), murJ (ARMA_2325, A0A0M8KA72)
